Organism: Digitaria exilis
Source: MapMan bin assignment (PLAZA 5.0)

Genes assigned to this bin (2):
- Dexi1B01G0014250
- Dexi1A01G0015200

MapMan bin: Cell wall organisation > cutin and suberin > biosynthesis regulation > regulatory protein (CFL)
Identifier: 21.9.3.2
Parent bin: Cell wall organisation > cutin and suberin > biosynthesis regulation
